Glycerophospholipid metabolism in Borreliella spielmanii A14S
Subsystem of EMBL GEMs Borreliella spielmanii A14S, a genome-scale metabolic model of Borreliella spielmanii A14S. It holds 25 reactions and 3 genes.
The model file names no subsystems; reactions are grouped by the subsystem or pathway that their identifiers have in BiGG, VMH, KEGG or MetaCyc, so a group may be only a fragment of its pathway.

1. 2-acyl-glycerophospho-ethanolamine acyltransferase (n-C12:0) (2AGPEAT120)
   2-Acyl-sn-glycero-3-phosphoethanolamine (n-C12:0) + ATP + Dodecanoate (n-C12:0) => AMP + Phosphatidylethanolamine (didodecanoyl, n-C12:0) + Diphosphate  (cytosol)

2. 2-acyl-glycerophospho-ethanolamine acyltransferase (n-C16:0) (2AGPEAT160), EC 2.3.1.40
   2-Acyl-sn-glycero-3-phosphoethanolamine (n-C16:0) + ATP + Hexadecanoate (n-C16:0) => AMP + Phosphatidylethanolamine (dihexadecanoyl, n-C16:0) + Diphosphate  (cytosol)

3. 2-acyl-glycerophospho-ethanolamine acyltransferase (n-C16:1) (2AGPEAT161)
   2-Acyl-sn-glycero-3-phosphoethanolamine (n-C16:1) + ATP + Hexadecenoate (n-C16:1) => AMP + Phosphatidylethanolamine (dihexadec-9enoyl, n-C16:1) + Diphosphate  (cytosol)

4. 2-acyl-glycerophospho-ethanolamine acyltransferase (n-C18:0) (2AGPEAT180), EC 2.3.1.40
   2-Acyl-sn-glycero-3-phosphoethanolamine (n-C18:0) + ATP + Octadecanoate (n-C18:0) => AMP + Phosphatidylethanolamine (dioctadecanoyl, n-C18:0) + Diphosphate  (cytosol)

5. 2-acyl-glycerophospho-ethanolamine acyltransferase (n-C18:1) (2AGPEAT181)
   2-Acyl-sn-glycero-3-phosphoethanolamine (n-C18:1) + ATP + Octadecenoate (n-C18:1) => AMP + Phosphatidylethanolamine (dioctadec-11-enoyl, n-C18:1) + Diphosphate  (cytosol)

6. Glycerol-3-phosphate dehydrogenase (NAD) (G3PD1), EC 1.1.1.94
   Glycerol 3-phosphate + NAD+ <=> Dihydroxyacetone phosphate + H+ + NADH  (cytosol)
   Genes: WP_006433553.1

7. Phospholipase A1 (phosphatidylethanolamine, n-C12:0) (periplasm) (PLIPA1E120pp)
   H2O + Phosphatidylethanolamine (didodecanoyl, n-C12:0) => 2-Acyl-sn-glycero-3-phosphoethanolamine (n-C12:0) + Dodecanoate (n-C12:0) + H+  (periplasm)

8. Phospholipase A1 (phosphatidylethanolamine, n-C16:0) (periplasm) (PLIPA1E160pp), EC 3.1.1.32
   H2O + Phosphatidylethanolamine (dihexadecanoyl, n-C16:0) => 2-Acyl-sn-glycero-3-phosphoethanolamine (n-C16:0) + H+ + Hexadecanoate (n-C16:0)  (periplasm)

9. Phospholipase A1 (phosphatidylethanolamine, n-C16:1) (periplasm) (PLIPA1E161pp)
   H2O + Phosphatidylethanolamine (dihexadec-9enoyl, n-C16:1) => 2-Acyl-sn-glycero-3-phosphoethanolamine (n-C16:1) + H+ + Hexadecenoate (n-C16:1)  (periplasm)

10. Phospholipase A1 (phosphatidylethanolamine, n-C18:0) (periplasm) (PLIPA1E180pp), EC 3.1.1.32
   H2O + Phosphatidylethanolamine (dioctadecanoyl, n-C18:0) => 2-Acyl-sn-glycero-3-phosphoethanolamine (n-C18:0) + H+ + Octadecanoate (n-C18:0)  (periplasm)

11. Phospholipase A1 (phosphatidylethanolamine, n-C18:1) (periplasm) (PLIPA1E181pp)
   H2O + Phosphatidylethanolamine (dioctadec-11-enoyl, n-C18:1) => 2-Acyl-sn-glycero-3-phosphoethanolamine (n-C18:1) + H+ + Octadecenoate (n-C18:1)  (periplasm)

12. CDP-Diacylglycerol pyrophostatase (n-C12:0) (CDAPPA120), EC 3.6.1.26
   CDP-1,2-didodecanoylglycerol + H2O => CMP + 2 H+ + 1,2-didodecanoyl-sn-glycerol 3-phosphate  (cytosol)

13. CDP-diacylglycerol synthetase (n-C12:0) (DASYN120), EC 2.7.7.41
   CTP + H+ + 1,2-didodecanoyl-sn-glycerol 3-phosphate => CDP-1,2-didodecanoylglycerol + Diphosphate  (cytosol)
   Genes: WP_006433721.1 or WP_006434088.1

14. CDP-Diacylglycerol pyrophostatase (n-C14:0) (CDAPPA140), EC 3.6.1.26
   CDP-1,2-ditetradecanoylglycerol + H2O => CMP + 2 H+ + 1,2-ditetradecanoyl-sn-glycerol 3-phosphate  (cytosol)

15. CDP-diacylglycerol synthetase (n-C14:0) (DASYN140), EC 2.7.7.41
   CTP + H+ + 1,2-ditetradecanoyl-sn-glycerol 3-phosphate => CDP-1,2-ditetradecanoylglycerol + Diphosphate  (cytosol)
   Genes: WP_006433721.1 or WP_006434088.1

16. CDP-Diacylglycerol pyrophostatase (n-C14:1) (CDAPPA141), EC 3.6.1.26
   CDP-1,2-ditetradec-7-enoylglycerol + H2O => CMP + 2 H+ + 1,2-ditetradec-7-enoyl-sn-glycerol 3-phosphate  (cytosol)

17. CDP-diacylglycerol synthetase (n-C14:1) (DASYN141), EC 2.7.7.41
   CTP + H+ + 1,2-ditetradec-7-enoyl-sn-glycerol 3-phosphate => CDP-1,2-ditetradec-7-enoylglycerol + Diphosphate  (cytosol)
   Genes: WP_006434088.1

18. CDP-Diacylglycerol pyrophostatase (n-C16:0) (CDAPPA160), EC 3.6.1.26
   CDP-1,2-dihexadecanoylglycerol + H2O => CMP + 2 H+ + 1,2-dihexadecanoyl-sn-glycerol 3-phosphate  (cytosol)

19. CDP-diacylglycerol synthetase (n-C16:0) (DASYN160), EC 2.7.7.41
   CTP + H+ + 1,2-dihexadecanoyl-sn-glycerol 3-phosphate => CDP-1,2-dihexadecanoylglycerol + Diphosphate  (cytosol)
   Genes: WP_006433721.1 or WP_006434088.1

20. CDP-Diacylglycerol pyrophostatase (n-C16:1) (CDAPPA161), EC 3.6.1.26
   CDP-1,2-dihexadec-9-enoylglycerol + H2O => CMP + 2 H+ + 1,2-dihexadec-9-enoyl-sn-glycerol 3-phosphate  (cytosol)

21. CDP-diacylglycerol synthetase (n-C16:1) (DASYN161), EC 2.7.7.41
   CTP + H+ + 1,2-dihexadec-9-enoyl-sn-glycerol 3-phosphate => CDP-1,2-dihexadec-9-enoylglycerol + Diphosphate  (cytosol)
   Genes: WP_006433721.1 or WP_006434088.1

22. CDP-Diacylglycerol pyrophostatase (n-C18:0) (CDAPPA180), EC 3.6.1.26
   CDP-1,2-dioctadecanoylglycerol + H2O => CMP + 2 H+ + 1,2-dioctadecanoyl-sn-glycerol 3-phosphate  (cytosol)

23. CDP-diacylglycerol synthetase (n-C18:0) (DASYN180), EC 2.7.7.41
   CTP + H+ + 1,2-dioctadecanoyl-sn-glycerol 3-phosphate => CDP-1,2-dioctadecanoylglycerol + Diphosphate  (cytosol)
   Genes: WP_006433721.1 or WP_006434088.1

24. CDP-Diacylglycerol pyrophostatase (n-C18:1) (CDAPPA181), EC 3.6.1.26
   CDP-1,2-dioctadec-11-enoylglycerol + H2O => CMP + 2 H+ + 1,2-dioctadec-11-enoyl-sn-glycerol 3-phosphate  (cytosol)

25. CDP-diacylglycerol synthetase (n-C18:1) (DASYN181), EC 2.7.7.41
   CTP + H+ + 1,2-dioctadec-11-enoyl-sn-glycerol 3-phosphate => CDP-1,2-dioctadec-11-enoylglycerol + Diphosphate  (cytosol)
   Genes: WP_006433721.1 or WP_006434088.1

Genes: WP_006433721.1, WP_006434088.1, WP_006433553.1